Peroxisome - Cellulomonas dongxiuzhuiae
KEGG pathway cdon04146
Organism: Cellulomonas dongxiuzhuiae (Prokaryotes > Bacteria > Actinomycetota > Cellulomonas)
Genes are placed on KEGG's reference pathway by orthology. The organism may not use every step.
Only part of this genome's gene assignments is listed here.
Class: Cellular Processes > Transport and catabolism

Peroxisomes are essential organelles that play a key role in redox signalling and lipid homeostasis. They contribute to many crucial metabolic processes such as fatty acid oxidation, biosynthesis of ether lipids and free radical detoxification. The biogenesis of peroxisomes starts with the early peroxins PEX3, PEX16 and PEX19 and proceeds via several steps. The import of membrane proteins into peroxisomes needs PEX19 for recognition, targeting and insertion via docking at PEX3. Matrix proteins in the cytosol are recognized by peroxisomal targeting signals (PTS) and transported to the docking complex at the peroxisomal membrane. Peroxisomes' deficiencies lead to severe and often fatal inherited peroxisomal disorders (PD). PDs are usually classified in two groups. The first group is disorders of peroxisome biogenesis which include Zellweger syndrome, and the second group is single peroxisomal enzyme deficiencies.

Genes:
* KKR89_12570: NADP-dependent isocitrate dehydrogenase [K00031; EC 1.1.1.42]
* KKR89_14630: acyl-CoA dehydrogenase family protein [K00232; EC 1.3.3.6]
* KKR89_05760: AMP-binding protein [K01897; EC 6.2.1.3]
* KKR89_06865: AMP-dependent synthetase/ligase [K01897; EC 6.2.1.3]
* KKR89_10485: AMP-binding protein [K01897; EC 6.2.1.3]
* nudC (KKR89_12385): NAD(+) diphosphatase [K03426; EC 3.6.1.22]
* KKR89_07910: catalase [K03781; EC 1.11.1.6]
* KKR89_10535: superoxide dismutase [K04564; EC 1.15.1.1]
* KKR89_16600: superoxide dismutase family protein [K04565; EC 1.15.1.1]
